MapMan bin: Protein modification > glycosylation > N-linked glycosylation > paucimannosidic N-glycan formation
Species: Musa acuminata
Database: MapMan bin assignment (PLAZA 5.0)
Identifier: 18.1.1.7
Parent bin: Protein modification > glycosylation > N-linked glycosylation
Child terms with annotated genes: Protein modification > glycosylation > N-linked glycosylation > paucimannosidic N-glycan formation > beta-N-acetylhexosaminidase (HEXO) (6)

Protein modification > glycosylation > N-linked glycosylation > paucimannosidic N-glycan formation > beta-N-acetylhexosaminidase (HEXO) (6):
Ma02_g09760, Ma06_g01670, Ma05_g30690, Ma06_g01730, Ma06_g01700, Ma06_g01660
